Organism: Homo sapiens

Components:
- EDDM3A (Epididymal secretory protein E3-alpha, UniProt Q14507)
- MCFD2 (Multiple coagulation factor deficiency protein 2, UniProt Q8NI22)

hu.MAP: huMAP3_10192.1
Evidence: machine learning method evidence used in automatic assertion (ECO:0008004)

Complex: Predicted complex EDDM3A-MCFD2
Complex Portal accession: CPX-19457